Lipoprotein biosynthesis (signal peptide cleavage) in Kaustia mangrovi

Class: Protein modification. Proteins placed by automatic annotation (unreviewed entries).

Other members. Genes: lspA (HW532_20390, A0A7S8C8Q5)
